TRIL
Organism: Homo sapiens
Evidence: text mining, prediction, high-throughput screens or automatic expansion of pathway diagrams; not curated as such by hand
Identifier: Q7L0X0
Protein name: TLR4 interactor with leucine rich repeats

Text-mined or predicted regulation:
1. Transcription factors without a cited paper, each regulates transcription of TRIL: CEBPA, E2F1, EGR1, FOXP1, GATA2, GATA3, HNF4A, PRDM14, TFAP2C [PAZAR, DoRothEA confidence D]; CTCF, FOXA1 [ENCODE-proximal, PAZAR, DoRothEA confidence D]